L-proline biosynthesis in Ophiocordyceps sinensis

Class: Amino-acid biosynthesis. Proteins placed by automatic annotation (unreviewed entries).

Sub-pathway: L-glutamate 5-semialdehyde from L-glutamate
Step 2 of 2: glutamate-5-semialdehyde dehydrogenase (EC 1.2.1.41). Genes: G6O67_001125 (A0A8H4PWW8)
  L-glutamate 5-semialdehyde + phosphate + NADP(+) = L-glutamyl 5-phosphate + NADPH + H(+) [RHEA:19541]

Sub-pathway: L-glutamate 5-semialdehyde from L-ornithine
Step 1 of 1: ornithine aminotransferase (EC 2.6.1.13). Genes: G6O67_008846 (A0A8H4LRM5), G6O67_003969 (A0A8H4LYL3)
  a 2-oxocarboxylate + L-ornithine = L-glutamate 5-semialdehyde + an L-alpha-amino acid [RHEA:13877]

Sub-pathway: L-proline from L-glutamate 5-semialdehyde
Step 1 of 1: pyrroline-5-carboxylate reductase (EC 1.5.1.2). Genes: G6O67_006827 (A0A8H4LX30)
  L-proline + NADP(+) = (S)-1-pyrroline-5-carboxylate + NADPH + 2 H(+) [RHEA:14109]
